Oxidoreductases: acting on the CH-NH2 group of donors (EC 1.4) in the metabolic network seed_Seed243277_1 of Vibrio cholerae serotype O1 (strain ATCC 39315 / El Tor Inaba N16961)

- L-Glutamate:NADP+ oxidoreductase (transaminating) (rxn00085): NADP(+) + 2 L-glutamate <=> 2-oxoglutarate + NADPH + H(+) + L-glutamine [cytoplasm]. Genes: peg.2345 and peg.2347 and peg.4042 and peg.4068. EC 1.4.1.13
- Pyridoxine 5-phosphate:oxygen oxidoreductase (rxn00209): pyridoxine 5'-phosphate + O2 => pyridoxal 5'-phosphate + H2O2 [cytoplasm]. Genes: peg.3801. EC 1.4.3.5
- Pyridoxamine-5'-phosphate:oxygen oxidoreductase (deaminating) (rxn00208): pyridoxamine 5'-phosphate + O2 + H2O => pyridoxal 5'-phosphate + NH4(+) + H2O2 [cytoplasm]. Genes: peg.3801. EC 1.4.3.5
- glycine:lipoylprotein oxidoreductase (decarboxylating and acceptor-aminomethylating) (rxn06377): glycine + Lipoylprotein => CO2 + S Aminomethyldihydrolipoylprotein [cytoplasm]. Genes: peg.3841 or peg.3842. EC 1.4.4.2
- L-glutamate:NAD+ oxidoreductase (deaminating) (rxn00182): NADH + 2-oxoglutarate + H(+) + NH4(+) <=> NAD(+) + L-glutamate + H2O [cytoplasm]. Genes: peg.1474. EC 1.4.1.3, 1.4.1.2
- D-Amino acid dehydrogenase (rxn08291): D-alanine + FAD + H2O <=> FADH2 + 2 H(+) + pyruvate + NH4(+) [cytoplasm]. Genes: peg.776. EC 1.4.99.1
- L-Alanine:NAD+ oxidoreductase (deaminating) (rxn00278): L-alanine + NAD(+) + H2O <=> NADH + H(+) + pyruvate + NH4(+) [cytoplasm]. Genes: peg.1880. EC 1.4.1.1
- L-Aspartic acid:oxygen oxidoreductase (deaminating) (rxn00262): L-aspartate + O2 + H2O => oxaloacetate + NH4(+) + H2O2 [cytoplasm]. Genes: peg.4328. EC 1.4.3.16
- L-aspartate:oxygen oxidoreductase (rxn00338): L-aspartate + O2 => Iminoaspartate + H2O2 [cytoplasm]. Genes: peg.4328. EC 1.4.3.16
